Histidine biosynthesis in Amphritea atlantica JCM 14776

Genome GCF_024347255.1 (Gammaproteobacteria); 10 of 11 orthologous groups present.

- PrsA, Phosphoribosylpyrophosphate synthetase (COG0462; EC 2.7.6.1): OCU43_RS17960 (WP_091357535.1, 294 aa), OCU43_RS19505 (WP_091360156.1, 313 aa)
  D-ribose 5-phosphate + ATP = 5-phospho-alpha-D-ribose 1-diphosphate + AMP + H(+)
- HisG, ATP phosphoribosyltransferase (COG0040; EC 2.4.2.17): OCU43_RS18200 (WP_091357914.1, 218 aa)
  1-(5-phospho-beta-D-ribosyl)-ATP + diphosphate = 5-phospho-alpha-D-ribose 1-diphosphate + ATP
- HisI2, Phosphoribosyl-ATP pyrophosphohydrolase (COG0140; EC 3.6.1.31): OCU43_RS21780 (WP_091353986.1, 111 aa)
  1-(5-phospho-beta-D-ribosyl)-ATP + H2O = 1-(5-phospho-beta-D-ribosyl)-5'-AMP + diphosphate + H(+)
- HisI1, Phosphoribosyl-AMP cyclohydrolase (COG0139; EC 3.5.4.19): OCU43_RS21785 (WP_091353989.1, 129 aa)
  1-(5-phospho-beta-D-ribosyl)-5'-AMP + H2O = 1-(5-phospho-beta-D-ribosyl)-5-[(5-phospho-beta-D-ribosylamino)methylideneamino]imidazole-4-carboxamide
- HisA, Phosphoribosylformimino-5-aminoimidazole carboxamide ribonucleotide (ProFAR) isomerase (COG0106; EC 5.3.1.16): OCU43_RS17350 (WP_091357309.1, 251 aa)
  1-(5-phospho-beta-D-ribosyl)-5-[(5-phospho-beta-D-ribosylamino)methylideneamino]imidazole-4-carboxamide = 5-[(5-phospho-1-deoxy-D-ribulos-1-ylimino)methylamino]-1-(5-phospho-beta-D-ribosyl)imidazole-4-carboxamide
- HisF, Imidazole glycerol-phosphate, synthase subunit (COG0107; EC 4.3.2.10): OCU43_RS00815 (WP_091354576.1, 257 aa)
  5-[(5-phospho-1-deoxy-D-ribulos-1-ylimino)methylamino]-1-(5-phospho-beta-D-ribosyl)imidazole-4-carboxamide + L-glutamine = D-erythro-1-(imidazol-4-yl)glycerol 3-phosphate + 5-amino-1-(5-phospho-beta-D-ribosyl)imidazole-4-carboxamide + L-glutamate + H(+)
- HisH, Imidazole glycerol-phosphate synthase, glutamine amidotransferase subunit (COG0118; EC 4.3.2.10): OCU43_RS00810 (WP_091354574.1, 215 aa)
  5-[(5-phospho-1-deoxy-D-ribulos-1-ylimino)methylamino]-1-(5-phospho-beta-D-ribosyl)imidazole-4-carboxamide + L-glutamine = D-erythro-1-(imidazol-4-yl)glycerol 3-phosphate + 5-amino-1-(5-phospho-beta-D-ribosyl)imidazole-4-carboxamide + L-glutamate + H(+)
- HisB2, Imidazole glycerol-phosphate dehydratase (COG0131; EC 4.2.1.19): OCU43_RS00805 (WP_091354572.1, 197 aa)
  D-erythro-1-(imidazol-4-yl)glycerol 3-phosphate = 3-(imidazol-4-yl)-2-oxopropyl phosphate + H2O
- HisB1/GmhB, Histidinol phosphatase, HAD superfamily (COG0241; EC 3.1.3.15): OCU43_RS00150 (WP_217647389.1, 185 aa)
  L-histidinol phosphate + H2O = L-histidinol + phosphate
- HisD, Histidinol dehydrogenase (COG0141; EC 1.1.1.23): OCU43_RS18195 (WP_091357651.1, 435 aa)
  L-histidinol + 2 NAD(+) + H2O = L-histidine + 2 NADH + 3 H(+)
Not found in this genome: HIS2 (COG1387)
